# Methane metabolism - Streptomyces violaceusniger
KEGG pathway svl00680
Organism: Streptomyces violaceusniger (Prokaryotes > Bacteria > Actinomycetota > Streptomyces)
The steps and any description are KEGG's general ones. This genome's genes are matched to them by orthology.
Class: Metabolism > Energy metabolism

[Serine biosynthesis, glycerate-3P => serine (module M00020, complete in this genome)]
1) 3-Phospho-D-glycerate => 3-Phosphonooxypyruvate. 3-Phospho-D-glycerate + NAD+ <=> 3-Phosphonooxypyruvate + NADH + H+ (R01513, EC 1.1.1.95). Catalysed by D-3-phosphoglycerate dehydrogenase / 2-oxoglutarate reductase: Strvi_1867, Strvi_6132.
2) 3-Phosphonooxypyruvate => O-Phospho-L-serine. O-Phospho-L-serine + 2-Oxoglutarate <=> 3-Phosphonooxypyruvate + L-Glutamate (R04173, EC 2.6.1.52). Catalysed by phosphoserine aminotransferase: Strvi_8718.
3) O-Phospho-L-serine => L-Serine. O-Phospho-L-serine + H2O <=> L-Serine + Orthophosphate (R00582, EC 3.1.3.3). Catalysed by phosphoserine phosphatase: Strvi_9194, Strvi_6890.

[F420 biosynthesis, archaea (module M00378, partly present)]
1) 5-Amino-6-(1-D-ribitylamino)uracil => 5-Amino-5-(4-hydroxybenzyl)-6-(D-ribitylimino)-5,6-dihydrouracil. 5-Amino-6-(1-D-ribitylamino)uracil + L-Tyrosine + S-Adenosyl-L-methionine <=> 5-Amino-5-(4-hydroxybenzyl)-6-(D-ribitylimino)-5,6-dihydrouracil + Iminoglycine + L-Methionine + 5'-Deoxyadenosine (R12161, EC 2.5.1.147). Catalysed by FO synthase: Strvi_1011.
2) 5-Amino-5-(4-hydroxybenzyl)-6-(D-ribitylimino)-5,6-dihydrouracil => 7,8-Didemethyl-8-hydroxy-5-deazariboflavin. 5-Amino-5-(4-hydroxybenzyl)-6-(D-ribitylimino)-5,6-dihydrouracil + S-Adenosyl-L-methionine <=> 7,8-Didemethyl-8-hydroxy-5-deazariboflavin + Ammonia + L-Methionine + 5'-Deoxyadenosine (R12162, EC 4.3.1.32). Catalysed by FO synthase: Strvi_1011.
3) New starting compound: (2S)-2-Phospholactate => (2S)-Lactyl-2-diphospho-5'-guanosine. (2S)-2-Phospholactate + GTP <=> (2S)-Lactyl-2-diphospho-5'-guanosine + Diphosphate (R09397, EC 2.7.7.68). Catalysed by 2-phospho-L-lactate/phosphoenolpyruvate guanylyltransferase: Strvi_1908.
4) (2S)-Lactyl-2-diphospho-5'-guanosine + 7,8-Didemethyl-8-hydroxy-5-deazariboflavin => Coenzyme F420-0. 7,8-Didemethyl-8-hydroxy-5-deazariboflavin + (2S)-Lactyl-2-diphospho-5'-guanosine <=> Coenzyme F420-0 + GMP (R09398, EC 2.7.8.28). Catalysed by LPPG:FO 2-phospho-L-lactate transferase: Strvi_8422.
5) Coenzyme F420-0 => Coenzyme F420-1. Coenzyme F420-0 + GTP + L-Glutamate <=> Coenzyme F420-1 + GDP + Orthophosphate (R09399, EC 6.3.2.31). Catalysed by dehydro coenzyme F420 reductase / coenzyme F420-0:L-glutamate ligase / coenzyme F420-1:gamma-L-glutamate ligase: Strvi_8423.
6) Coenzyme F420-1 => Coenzyme F420. Coenzyme F420-1 + GTP + L-Glutamate <=> Coenzyme F420 + GDP + Orthophosphate (R09400, EC 6.3.2.34). Catalysed by dehydro coenzyme F420 reductase / coenzyme F420-0:L-glutamate ligase / coenzyme F420-1:gamma-L-glutamate ligase: Strvi_8423.

[Formaldehyde assimilation, ribulose monophosphate pathway (module M00345, partly present)]
1) D-Ribulose 5-phosphate + Formaldehyde => D-arabino-Hex-3-ulose 6-phosphate. Reaction R05338. No gene is listed for this step.
2) D-arabino-Hex-3-ulose 6-phosphate => D-Fructose 6-phosphate. Reaction R05339. No gene is listed for this step.
3) D-Fructose 6-phosphate => D-Fructose 1,6-bisphosphate. ATP + D-Fructose 6-phosphate <=> ADP + D-Fructose 1,6-bisphosphate (R00756, EC 2.7.1.11). Catalysed by ATP-dependent phosphofructokinase / diphosphate-dependent phosphofructokinase: Strvi_7203, Strvi_9086, Strvi_1724, Strvi_3557.
4) D-Fructose 1,6-bisphosphate <=> D-Glyceraldehyde 3-phosphate. D-Fructose 1,6-bisphosphate <=> Glycerone phosphate + D-Glyceraldehyde 3-phosphate (R01068, EC 4.1.2.13). Catalysed by fructose-bisphosphate aldolase, class II: Strvi_0498, Strvi_3856, Strvi_6604.

[Further reactions]
  Glycine => L-Serine. 5,10-Methylenetetrahydrofolate + Glycine + H2O <=> Tetrahydrofolate + L-Serine (R00945, EC 2.1.2.1). Catalysed by glycine hydroxymethyltransferase: Strvi_1818, Strvi_1671, Strvi_8628, Strvi_6097.
  2-Phospho-D-glycerate <=> Phosphoenolpyruvate. 2-Phospho-D-glycerate <=> Phosphoenolpyruvate + H2O (R00658, EC 4.2.1.11). Catalysed by enolase 1/2/3: Strvi_8501.
  Phosphoenolpyruvate => Oxaloacetate. Orthophosphate + Oxaloacetate <=> H2O + Phosphoenolpyruvate + CO2 (R00345, EC 4.1.1.31). Catalysed by phosphoenolpyruvate carboxylase: Strvi_1164.
  Oxaloacetate => (S)-Malate. (S)-Malate + NAD+ <=> Oxaloacetate + NADH + H+ (R00342, EC 1.1.1.37). Catalysed by malate dehydrogenase: Strvi_8642.
  5,10-Methylenetetrahydromethanopterin => 5-Methyl-5,6,7,8-tetrahydromethanopterin. 5,10-Methylenetetrahydromethanopterin + Reduced coenzyme F420 <=> 5-Methyl-5,6,7,8-tetrahydromethanopterin + Coenzyme F420 (R04464, EC 1.5.98.2). Catalysed by 5,10-methylenetetrahydromethanopterin reductase: Strvi_3235.
  Acetate <=> Acetyl phosphate. ATP + Acetate <=> ADP + Acetyl phosphate (R00315, EC 2.7.2.1). Catalysed by acetate kinase: Strvi_1722.
  Acetyl phosphate <=> Acetyl-CoA. Acetyl-CoA + Orthophosphate <=> CoA + Acetyl phosphate (R00230, EC 2.3.1.8). Catalysed by phosphate acetyltransferase: Strvi_1723.
  Acetate <=> Acetyl-CoA. ATP + Acetate + CoA <=> AMP + Diphosphate + Acetyl-CoA (R00235, EC 6.2.1.1). Catalysed by acetyl-CoA synthetase: Strvi_2402, Strvi_3976, Strvi_8990.
  D-Glyceraldehyde 3-phosphate => (5-Formylfuran-3-yl)methyl phosphate. (5-Formylfuran-3-yl)methyl phosphate + Orthophosphate + 2 H2O <=> 2 D-Glyceraldehyde 3-phosphate (R10935, EC 4.2.3.153). Catalysed by (5-formylfuran-3-yl)methyl phosphate synthase: Strvi_4821.
  (2R)-3-Sulfolactate => 3-Sulfopyruvate. (2R)-3-Sulfolactate + NAD+ <=> 3-Sulfopyruvate + NADH + H+ (R07136, EC 1.1.1.37). Catalysed by malate dehydrogenase: Strvi_8642.
  D-Fructose 1,6-bisphosphate => D-Fructose 6-phosphate. D-Fructose 1,6-bisphosphate + H2O <=> D-Fructose 6-phosphate + Orthophosphate (R00762, EC 3.1.3.11). Catalysed by fructose-1,6-bisphosphatase II: Strvi_1362.
  L-Serine => 5,10-Methylenetetrahydromethanopterin. L-Serine + 5,6,7,8-Tetrahydromethanopterin <=> 5,10-Methylenetetrahydromethanopterin + Glycine + H2O (R09099, EC 2.1.2.1). Catalysed by glycine hydroxymethyltransferase: Strvi_1818, Strvi_1671, Strvi_8628, Strvi_6097.
  2-Phospho-D-glycerate <=> 3-Phospho-D-glycerate (R01518, EC 5.4.2.11). Catalysed by 2,3-bisphosphoglycerate-dependent phosphoglycerate mutase: Strvi_8844; 2,3-bisphosphoglycerate-dependent phosphoglycerate mutase: Strvi_2692.
  Phosphoenolpyruvate => Enolpyruvoyl-2-diphospho-5'-guanosine. Phosphoenolpyruvate + GTP <=> Enolpyruvoyl-2-diphospho-5'-guanosine + Diphosphate (R12646, EC 2.7.7.105). Catalysed by 2-phospho-L-lactate/phosphoenolpyruvate guanylyltransferase: Strvi_1908.
  Enolpyruvoyl-2-diphospho-5'-guanosine + 7,8-Didemethyl-8-hydroxy-5-deazariboflavin => Dehydro coenzyme F420-0. Enolpyruvoyl-2-diphospho-5'-guanosine + 7,8-Didemethyl-8-hydroxy-5-deazariboflavin <=> GMP + Dehydro coenzyme F420-0 (R12648, EC 2.7.8.28). Catalysed by LPPG:FO 2-phospho-L-lactate transferase: Strvi_8422.
  Dehydro coenzyme F420-0 => Coenzyme F420-0. Coenzyme F420-0 + FMN <=> Dehydro coenzyme F420-0 + Reduced FMN (R12720, EC 1.3.8.17). Catalysed by dehydro coenzyme F420 reductase / coenzyme F420-0:L-glutamate ligase / coenzyme F420-1:gamma-L-glutamate ligase: Strvi_8423.
  Formate => CO2. Formate + NAD+ <=> H+ + CO2 + NADH (R00519, EC 1.17.1.9). Catalysed by formate dehydrogenase: Strvi_5859; formate dehydrogenase major subunit: Strvi_4043; formate dehydrogenase iron-sulfur subunit: Strvi_4042; formate dehydrogenase subunit gamma: Strvi_6723.
  Formaldehyde => Formate. Formaldehyde + NAD+ + H2O <=> Formate + NADH + H+ (R00604, EC 1.2.1.46). Catalysed by glutathione-independent formaldehyde dehydrogenase: Strvi_3648, Strvi_3425.
  S-(Hydroxymethyl)glutathione => S-Formylglutathione. S-(Hydroxymethyl)glutathione + NAD+ <=> S-Formylglutathione + NADH + H+ (R06983, EC 1.1.1.284). Catalysed by S-(hydroxymethyl)glutathione dehydrogenase / alcohol dehydrogenase: Strvi_4559, Strvi_7392.
  5,6,7,8-Tetrahydromethanopterin + Formaldehyde => 5,10-Methylenetetrahydromethanopterin. 5,6,7,8-Tetrahydromethanopterin + Formaldehyde <=> 5,10-Methylenetetrahydromethanopterin + H2O (R08058, EC 4.2.1.147). Catalysed by 5,6,7,8-tetrahydromethanopterin hydro-lyase: Strvi_4314.

[Modules complete in this genome]
  Serine biosynthesis, glycerate-3P => serine (M00020)
